Pathway: Nicotinate and nicotinamide metabolism - Denitrobacterium detoxificans
KEGG pathway ddt00760
Organism: Denitrobacterium detoxificans (Prokaryotes > Bacteria > Actinomycetota > Denitrobacterium)
Genes are placed on KEGG's reference pathway by orthology. The organism may not use every step.
Class: Metabolism > Metabolism of cofactors and vitamins

Reactions:
Nicotinate D-ribonucleotide <=> Deamino-NAD+. ATP + Nicotinate D-ribonucleotide <=> Diphosphate + Deamino-NAD+ (R03005, EC 2.7.7.18). Catalysed by nicotinate-nucleotide adenylyltransferase: AAY81_06565.
Deamino-NAD+ => NAD+. ATP + Deamino-NAD+ + Ammonia <=> AMP + Diphosphate + NAD+ (R00189, EC 6.3.1.5). Catalysed by NAD+ synthase: AAY81_07450.
Nicotinate D-ribonucleotide <=> Nicotinate. Nicotinate D-ribonucleotide + Diphosphate + ADP + Orthophosphate <=> Nicotinate + 5-Phospho-alpha-D-ribose 1-diphosphate + ATP + H2O + H+ (R01724, EC 6.3.4.21). Catalysed by nicotinate phosphoribosyltransferase: AAY81_06685.
Nicotinate D-ribonucleoside <=> Nicotinate. Nicotinate D-ribonucleoside + Orthophosphate <=> Nicotinate + alpha-D-Ribose 1-phosphate + H+ (R02295, EC 2.4.2.1). Catalysed by purine-nucleoside phosphorylase: AAY81_04575.
Nicotinamide => Nicotinate. Nicotinamide + H2O <=> Nicotinate + Ammonia (R01268, EC 3.5.1.19). Catalysed by nicotinamidase/pyrazinamidase: AAY81_03035.
Nicotinamide D-ribonucleotide <=> NAD+. ATP + Nicotinamide D-ribonucleotide <=> Diphosphate + NAD+ (R00137, EC 2.7.7.18). Catalysed by nicotinate-nucleotide adenylyltransferase: AAY81_06565.
NAD+ => NADP+. ATP + NAD+ <=> ADP + NADP+ (R00104, EC 2.7.1.23). Catalysed by NAD+ kinase: AAY81_07020.
NAD+ => Nicotinamide. NAD+ + Histone N6-acetyl-L-lysine + H2O <=> Nicotinamide + Histone-L-lysine + O-Acetyl-ADP-ribose + H+ (R10633, EC 2.3.1.286). Catalysed by NAD-dependent protein deacetylase/lipoamidase: AAY81_03310.
NAD+ => Nicotinamide. NAD+ + Protein N6-acetyl-L-lysine + H2O <=> Nicotinamide + Protein lysine + O-Acetyl-ADP-ribose + H+ (R10634, EC 2.3.1.286). Catalysed by NAD-dependent protein deacetylase/lipoamidase: AAY81_03310.
Nicotinamide-beta-riboside <=> Nicotinamide. Nicotinamide-beta-riboside + Orthophosphate <=> Nicotinamide + alpha-D-Ribose 1-phosphate (R02294, EC 2.4.2.1). Catalysed by purine-nucleoside phosphorylase: AAY81_04575.
